Pathway: Carbon fixation in photosynthetic organisms - Nonomuraea fuscirosea
KEGG pathway nfs00710
Organism: Nonomuraea fuscirosea (Prokaryotes > Bacteria > Actinomycetota > Nonomuraea)
The steps and any description are KEGG's general ones. This genome's genes are matched to them by orthology.
Class: Metabolism > Energy metabolism

CAM (Crassulacean acid metabolism), dark (module M00168, complete in this genome):
1) Phosphoenolpyruvate + CO2 => Oxaloacetate. Orthophosphate + Oxaloacetate <=> H2O + Phosphoenolpyruvate + CO2 (R00345, EC 4.1.1.31). Catalysed by phosphoenolpyruvate carboxylase: OIE67_40710.
2) Oxaloacetate => (S)-Malate. (S)-Malate + NAD+ <=> Oxaloacetate + NADH + H+ (R00342, EC 1.1.1.37). Catalysed by malate dehydrogenase: OIE67_41435.

Reductive pentose phosphate cycle (Calvin cycle) (module M00165, partly present):
1) CO2 + D-Ribulose 1,5-bisphosphate => 3-Phospho-D-glycerate. Reaction R00024. No gene is listed for this step.
2) 3-Phospho-D-glycerate => 3-Phospho-D-glyceroyl phosphate. ATP + 3-Phospho-D-glycerate <=> ADP + 3-Phospho-D-glyceroyl phosphate (R01512, EC 2.7.2.3). Catalysed by phosphoglycerate kinase: OIE67_12360.
3) 3-Phospho-D-glyceroyl phosphate => D-Glyceraldehyde 3-phosphate. D-Glyceraldehyde 3-phosphate + Orthophosphate + NAD+ <=> 3-Phospho-D-glyceroyl phosphate + NADH + H+ (R01061, EC 1.2.1.12). Catalysed by glyceraldehyde 3-phosphate dehydrogenase (phosphorylating): gap (OIE67_12355).
4) D-Glyceraldehyde 3-phosphate <=> Glycerone phosphate (R01015, EC 5.3.1.1). Catalysed by triosephosphate isomerase (TIM): tpiA (OIE67_12365).
5) D-Glyceraldehyde 3-phosphate + Glycerone phosphate => D-Fructose 1,6-bisphosphate. D-Fructose 1,6-bisphosphate <=> Glycerone phosphate + D-Glyceraldehyde 3-phosphate (R01068, EC 4.1.2.13). Catalysed by fructose-bisphosphate aldolase, class II: OIE67_41915, fbaA (OIE67_49030).
6) D-Fructose 1,6-bisphosphate => D-Fructose 6-phosphate. D-Fructose 1,6-bisphosphate + H2O <=> D-Fructose 6-phosphate + Orthophosphate (R00762, EC 3.1.3.11). Catalysed by fructose-1,6-bisphosphatase II: glpX (OIE67_54510).
7) D-Fructose 6-phosphate + D-Glyceraldehyde 3-phosphate <=> D-Erythrose 4-phosphate + D-Xylulose 5-phosphate (R01067, EC 2.2.1.1). Catalysed by transketolase: OIE67_01845, tkt (OIE67_12445), OIE67_32955, OIE67_32960.
8) D-Erythrose 4-phosphate + Glycerone phosphate => Sedoheptulose 1,7-bisphosphate. Sedoheptulose 1,7-bisphosphate <=> Glycerone phosphate + D-Erythrose 4-phosphate (R01829, EC 4.1.2.13). Catalysed by fructose-bisphosphate aldolase, class II: OIE67_41915, fbaA.
9) From the product of step 7: D-Erythrose 4-phosphate + D-Fructose 6-phosphate => Sedoheptulose 7-phosphate + D-Glyceraldehyde 3-phosphate. Sedoheptulose 7-phosphate + D-Glyceraldehyde 3-phosphate <=> D-Erythrose 4-phosphate + D-Fructose 6-phosphate (R08575, EC 2.2.1.2). Catalysed by transaldolase: tal (OIE67_12440).
10) From the product of step 8: Sedoheptulose 1,7-bisphosphate => Sedoheptulose 7-phosphate. Reaction R01845. No gene is listed for this step.
11) Sedoheptulose 7-phosphate + D-Glyceraldehyde 3-phosphate <=> D-Ribose 5-phosphate + D-Xylulose 5-phosphate (R01641, EC 2.2.1.1). Catalysed by transketolase: OIE67_01845, tkt, OIE67_32955, OIE67_32960.
12) D-Ribose 5-phosphate <=> D-Ribulose 5-phosphate (R01056, EC 5.3.1.6). Catalysed by ribose 5-phosphate isomerase B: OIE67_02640, OIE67_05415.
13) From the product of step 11: D-Xylulose 5-phosphate => D-Ribulose 5-phosphate. D-Ribulose 5-phosphate <=> D-Xylulose 5-phosphate (R01529, EC 5.1.3.1). Catalysed by ribulose-phosphate 3-epimerase: rpe (OIE67_28375).
14) D-Ribulose 5-phosphate => D-Ribulose 1,5-bisphosphate. Reaction R01523. No gene is listed for this step.

Further reactions:
Pyruvate => Phosphoenolpyruvate. ATP + Pyruvate + Orthophosphate <=> AMP + Phosphoenolpyruvate + Diphosphate (R00206, EC 2.7.9.1). Catalysed by pyruvate, orthophosphate dikinase: ppdK (OIE67_34360).

Modules complete in this genome:
CAM (Crassulacean acid metabolism), dark (M00168)
